AGORA2 Bacillus megaterium WSH 002: Purine catabolism
Organism: Bacillus megaterium WSH 002
11 reactions and 12 genes.

1. 5aizc decarboxylase, EC 4.1.1.21
   5-amino-1-(5-phospho-D-ribosyl)imidazole-4-carboxylate + H+ => 5-amino-1-(5-phospho-D-ribosyl)imidazole + CO2  (cytosol)
   Genes: (BMWSH_RS23750 and BMWSH_RS23745) or BMWSH_RS23745 or BMWSH_RS23750
   MetaNetX MNXR81638

2. adenosine hydrolase, EC 3.2.2.8
   Adenosine + H2O => Adenine + D-ribose  (cytosol)
   Genes: BMWSH_RS22415 or BMWSH_RS17250
   MetaNetX MNXR68287

3. Purine-Nucleoside Phosphorylase (Deoxyadenosine), EC 2.4.2.1
   2-deoxyadenosine + phosphate <=> 2-Deoxy-D-ribose 1-phosphate + Adenine  (cytosol)
   Genes: BMWSH_RS06205 or BMWSH_RS04380 or BMWSH_RS12755
   Rhea 27745; KEGG R02557; MetaNetX MNXR103344

4. Purine-Nucleoside Phosphorylase (Deoxyguanosine), EC 2.4.2.1, 2.4.2.4
   Deoxyguanosine + phosphate <=> 2-Deoxy-D-ribose 1-phosphate + Guanine  (cytosol)
   Genes: BMWSH_RS06205 or BMWSH_RS04380 or BMWSH_RS12755
   Rhea 27741; KEGG R01969; MetaNetX MNXR103346

5. Purine-Nucleoside Phosphorylase (Deoxyinosine), EC 2.4.2.1, 2.4.2.4
   Deoxyinosine + phosphate <=> 2-Deoxy-D-ribose 1-phosphate + Hypoxanthine  (cytosol)
   Genes: BMWSH_RS04380 or BMWSH_RS06205 or BMWSH_RS12755
   Rhea 27753; KEGG R02748; MetaNetX MNXR103348

6. Purine-Nucleoside Phosphorylase (Inosine), EC 2.4.2.1, 2.4.2.15
   Inosine + phosphate <=> Hypoxanthine + alpha-D-Ribose 1-phosphate  (cytosol)
   Genes: BMWSH_RS06205 or BMWSH_RS04380 or BMWSH_RS12755
   Rhea 27649; KEGG R01863; MetaNetX MNXR103347

7. Purine-Nucleoside Phosphorylase (Guanosine), EC 2.4.2.1, 2.4.2.15
   Guanosine + phosphate <=> Guanine + alpha-D-Ribose 1-phosphate  (cytosol)
   Genes: BMWSH_RS12755 or BMWSH_RS04380 or BMWSH_RS06205
   Rhea 13236; KEGG R02147; MetaNetX MNXR103345

8. Guanine Deaminase, EC 3.5.4.3
   Guanine + H2O + H+ => Ammonium + Xanthine  (cytosol)
   Genes: BMWSH_RS20390
   Rhea 14668; KEGG R01676; MetaNetX MNXR100464

9. xanthine phosphoribosyltransferase, EC 2.4.2.22, 2.4.2.8
   5-Phospho-alpha-D-ribose 1-diphosphate + Xanthine => Diphosphate + Xanthosine 5-phosphate  (cytosol)
   Genes: 1006007.3.3854.peg or 1006007.3.3855.peg
   KEGG R02142; MetaNetX MNXR105243

10. Xanthine phosphoribosyltransferase, reversible, EC 2.4.2.22, 2.4.2.8
   Diphosphate + Xanthosine 5-phosphate <=> 5-Phospho-alpha-D-ribose 1-diphosphate + Xanthine  (cytosol)
   Genes: BMWSH_RS24850
   MetaNetX MNXR70076

11. allantoinase, EC 3.5.2.5
   Allantoin + H2O => allantoate + H+  (cytosol)
   Genes: BMWSH_RS15465
   MetaNetX MNXR81659

Genes: BMWSH_RS23750, BMWSH_RS23745, BMWSH_RS22415, BMWSH_RS17250, BMWSH_RS15465, BMWSH_RS20390, BMWSH_RS06205, BMWSH_RS04380, BMWSH_RS12755, 1006007.3.3854.peg, 1006007.3.3855.peg, BMWSH_RS24850